Pathway: O-Antigen nucleotide sugar biosynthesis - Hoyosella subflava
KEGG pathway asd00541
Organism: Hoyosella subflava (Prokaryotes > Bacteria > Actinomycetota > Hoyosella)
Projected from a reference pathway through KEGG orthologs, so not all of it need apply to this organism.
Class: Metabolism > Glycan biosynthesis and metabolism

The O-antigen is a repetitive glycan polymer with a repeat unit of two to six sugar residues, and comprises the outermost and immunogenic domain of the lipopolysaccharide (map00540). Most of the sugar residues are derived from nucleotide sugars and the genes for their biosynthesis seem to be well conserved among Gram-negative bacterial species. They include UDP-sugars synthesized from Glc-1P via UDP-Glc or from GlcNAc-1P via UDP-GlcNAc, GDP-sugars synthesized from Fru-6P via GDP-Man, and dTDP-sugars and CDP-sugars synthesized from Glc-1P via dTDP-Glc and CDP-Glc, respectively. CMP-sugars are also synthesized from UDP-GlcNAc. The O-antigen nucleotide sugar biosynthesis genes often form gene clusters with glycosyltransferase genes and other processing genes such as for translocation and polymerization.

dTDP-L-Rha biosynthesis, Glc-1P => dTDP-L-Rha (module M00793, complete in this genome)
(1) D-Glucose 1-phosphate => dTDP-glucose. dTTP + D-Glucose 1-phosphate <=> Diphosphate + dTDP-glucose (R02328, EC 2.7.7.24). Catalysed by glucose-1-phosphate thymidylyltransferase: rmlA (AS9A_0124).
(2) dTDP-glucose => dTDP-4-oxo-6-deoxy-D-glucose. dTDP-glucose <=> dTDP-4-oxo-6-deoxy-D-glucose + H2O (R06513, EC 4.2.1.46). Catalysed by dTDP-glucose 4,6-dehydratase: AS9A_0132.
(3) dTDP-4-oxo-6-deoxy-D-glucose <=> dTDP-4-dehydro-beta-L-rhamnose (R06514, EC 5.1.3.13). Catalysed by dTDP-4-dehydrorhamnose 3,5-epimerase: rmlC (AS9A_0123).
(4) dTDP-4-dehydro-beta-L-rhamnose => dTDP-L-rhamnose. dTDP-L-rhamnose + NADP+ <=> dTDP-4-dehydro-beta-L-rhamnose + NADPH + H+ (R02777, EC 1.1.1.133). Catalysed by dTDP-4-dehydrorhamnose reductase: rmlD (AS9A_3815).

Further reactions
- UDP-glucose => UDP-glucuronate. UDP-glucose + H2O + 2 NAD+ <=> UDP-glucuronate + 2 NADH + 2 H+ (R00286, EC 1.1.1.22). Catalysed by UDPglucose 6-dehydrogenase: AS9A_4097.
- D-Mannose 1-phosphate <=> GDP-mannose. GTP + D-Mannose 1-phosphate <=> Diphosphate + GDP-mannose (R00885, EC 2.7.7.13). Catalysed by mannose-1-phosphate guanylyltransferase: AS9A_3813.
- D-Glucose 1-phosphate <=> UDP-glucose. UTP + D-Glucose 1-phosphate <=> Diphosphate + UDP-glucose (R00289, EC 2.7.7.9). Catalysed by UTP--glucose-1-phosphate uridylyltransferase: galU2 (AS9A_3557).
- N-Acetyl-alpha-D-glucosamine 1-phosphate => UDP-N-acetyl-alpha-D-glucosamine. UTP + N-Acetyl-alpha-D-glucosamine 1-phosphate <=> Diphosphate + UDP-N-acetyl-alpha-D-glucosamine (R00416, EC 2.7.7.23). Catalysed by bifunctional UDP-N-acetylglucosamine pyrophosphorylase / glucosamine-1-phosphate N-acetyltransferase: glmU (AS9A_3484).

Compounds on the reference map, across all species
UDP-glucose; UDP-N-acetyl-alpha-D-glucosamine; UDP-alpha-D-galactose; D-Fructose 6-phosphate; GDP-mannose; D-Glucose 1-phosphate; CMP-N-acetylneuraminate; UDP-glucuronate; UDP-N-acetyl-D-galactosamine; N-Acetylneuraminate; D-Mannose 6-phosphate; GDP-L-fucose; CDP-glucose; UDP-D-galacturonate; D-Mannose 1-phosphate; N-Acetyl-D-mannosamine; dTDP-4-dehydro-beta-L-rhamnose; dTDP-glucose; UDP-N-acetyl-D-mannosamine; CDP-4-dehydro-6-deoxy-D-glucose; GDP-4-dehydro-6-deoxy-D-mannose; CDP-abequose; UDP-L-iduronate; GDP-6-deoxy-D-talose; GDP-6-deoxy-D-mannose; dTDP-6-deoxy-beta-L-talose; dTDP-L-rhamnose; CDP-3,6-dideoxy-D-glucose; CDP-3,6-dideoxy-D-mannose; UDP-alpha-D-galactofuranose; dTDP-4-amino-4,6-dideoxy-D-glucose; CDP-4-dehydro-3,6-dideoxy-D-glucose; dTDP-4-amino-4,6-dideoxy-D-galactose; N-Acetyl-alpha-D-glucosamine 1-phosphate; UDP-N-acetyl-2-amino-2-deoxy-D-glucuronate; UDP-2-acetamido-4-dehydro-2,6-dideoxyglucose; UDP-2-acetamido-4-amino-2,4,6-trideoxy-alpha-D-glucose; dTDP-4-acetamido-4,6-dideoxy-D-glucose; UDP-N-acetyl-D-mannosaminouronate; dTDP-D-fucose; dTDP-4-oxo-6-deoxy-D-glucose; dTDP-3-oxo-6-deoxy-D-glucose; dTDP-3-amino-3,6-dideoxy-D-glucose; UDP-N-acetyl-D-galactosaminuronic acid; CDP-4-dehydro-3,6-dideoxy-D-glucose epimer; CDP-ascarylose; UDP-2,3-diacetamido-2,3-dideoxy-alpha-D-glucuronate; UDP-2,3-diacetamido-2,3-dideoxy-alpha-D-mannuronate; UDP-2-acetamido-2,6-dideoxy-beta-L-arabino-hexos-4-ulose; dTDP-3-amino-3,6-dideoxy-alpha-D-galactopyranose; dTDP-3-dehydro-6-deoxy-alpha-D-galactopyranose; UDP-4-amino-4,6-dideoxy-N-acetyl-beta-L-altrosamine; UDP-2,4-bis(acetamido)-2,4,6-trideoxy-beta-L-altropyranose; 2,4-Bis(acetamido)-2,4,6-trideoxy-beta-L-altropyranose; Pseudaminic acid; CMP-pseudaminic acid; dTDP-3-acetamido-3,6-dideoxy-alpha-D-galactopyranose; UDP-2-acetamido-3-amino-2,3-dideoxy-alpha-D-glucuronate; UDP-2-acetamido-2-deoxy-alpha-D-ribo-hex-3-uluronate; dTDP-4-acetamido-4,6-dideoxy-alpha-D-galactose; GDP-4-dehydro-3,6-dideoxy-alpha-D-mannose; GDP-beta-L-colitose; GDP-4-amino-4,6-dideoxy-alpha-D-mannose; GDP-4-acetamido-4,6-dideoxy-alpha-D-mannose; dTDP-alpha-D-fucofuranose; UDP-2-acetamido-2,6-dideoxy-beta-L-talose; UDP-2-acetamido-2,6-dideoxy-beta-L-lyxo-4-hexulose; UDP-N-acetyl-beta-L-fucosamine; UDP-2-acetamido-2-deoxy-alpha-D-galacturonamide; UDP-2,3-dideoxy-2-acetamido-3-acetamidino-alpha-D-mannuronic acid; UDP-2-acetamido-4-(D-alanylamino)-2,4,6-trideoxy-alpha-D-glucopyranose; UDP-2-acetamido-4-(D-alanylamino)-2,4,6-trideoxy-alpha-D-mannopyranose; 2-Acetamido-4-(D-alanylamino)-2,4,6-trideoxy-D-mannopyranose; 5-N-Acetyl-7-N-(D-alanyl)-legionaminic acid; CMP-5-N-acetyl-7-N-(D-alanyl)-legionaminic acid; UDP-2,4-diacetamido-2,4,6-trideoxy-beta-L-idose; UDP-2,4-diacetamido-2,4,6-trideoxy-beta-L-gulose; 2,4-Diacetamido-2,4,6-trideoxy-beta-L-gulose; 5,7-Diacetamido-3,5,7,9-tetradeoxy-L-glycero-D-galacto-non-2-ulosonic acid; CMP-5,7-diacetamido-3,5,7,9-tetradeoxy-L-glycero-D-galacto-non-2-ulosonic acid; dTDP-3-acetamido-3,6-dideoxy-alpha-D-glucose; UDP-2-acetamido-2,6-dideoxy-beta-L-mannose; UDP-2-acetamido-2,6-dideoxy-beta-L-glucose; UDP-2-acetamido-2,6-dideoxy-alpha-D-galactose; UDP-2-acetamido-2,6-dideoxy-alpha-D-glucose; UDP-2,6-dideoxy-2-acetamidino-beta-L-galactose; UDP-4-amino-4,6-dideoxy-N-acetyl-beta-L-idosamine; GDP-N-formyl-alpha-D-perosamine; UDP-2-acetamido-4-amino-2,4,6-trideoxy-D-galactose; UDP-2-acetamido-2-deoxy-L-altruronic acid

Modules complete in this genome
- dTDP-L-Rha biosynthesis, Glc-1P => dTDP-L-Rha (M00793)

Related pathways
- Amino sugar and nucleotide sugar metabolism
